Organism: Neisseria shayeganii 871. Proteins placed by automatic annotation (unreviewed entries).

Member: acyl phosphate:glycerol-3-phosphate acyltransferase (EC 2.3.1.275). Genes: plsY (HMPREF9371_0732, G4CGJ3)
  an acyl phosphate + sn-glycerol 3-phosphate = a 1-acyl-sn-glycero-3-phosphate + phosphate [RHEA:34075]
Member: phosphate acyltransferase (EC 2.3.1.274). Genes: plsX (HMPREF9371_1215, G4CHX6)
  a fatty acyl-[ACP] + phosphate = an acyl phosphate + holo-[ACP] [RHEA:42292]

Pathway: phospholipid metabolism (lipid metabolism) in Neisseria shayeganii 871.
